Amino acid metabolism > biosynthesis > glutamate family
Ceratophyllum demersum, MapMan bin assignment (PLAZA 5.0)

Identifier: 4.1.1
Parent bin: Amino acid metabolism > biosynthesis
Child terms with annotated genes: Amino acid metabolism > biosynthesis > glutamate family > glutamate-derived amino acids (25); Amino acid metabolism > biosynthesis > glutamate family > histidine (16); Amino acid metabolism > biosynthesis > glutamate family > arginine and ornithine transporter (1)

Amino acid metabolism > biosynthesis > glutamate family > glutamate-derived amino acids (25):
CDE01G0047, CDE01G0106, CDE01G0123, CDE02G0818, CDE02G3666, CDE02G3693, CDE02G3705, CDE02G4169, CDE03G0314, CDE04G0724, CDE04G2263, CDE04G3372, CDE05G0081, CDE05G0101, CDE05G2288, CDE05G2712, CDE05G2874, CDE05G3214, CDE06G1278, CDE07G0037, CDE08G0949, CDE09G0749, CDE09G1207, CDE09G1413, CDE11G0367

Amino acid metabolism > biosynthesis > glutamate family > histidine (16):
- CDE01G0632
- CDE02G0170
- CDE02G3624
- CDE02G4557
- CDE03G0162
- CDE04G3206
- CDE04G3296
- CDE05G2487
- CDE06G1974
- CDE06G2252
- CDE07G0326
- CDE07G1047
- CDE07G1572
- CDE09G0075
- CDE10G0981
- CDE11G0137

Amino acid metabolism > biosynthesis > glutamate family > arginine and ornithine transporter (1):
CDE06G1818
